A KEGG organism pathway
Organism: Marvinbryantia formatexigens (Prokaryotes > Bacteria > Clostridia > Marvinbryantia)
Projected from a reference pathway through KEGG orthologs, so not all of it need apply to this organism.
Only part of this genome's gene assignments is listed here.

Reaction sequence 1:
Step 1: Acetyl-CoA <=> Acetyl phosphate. Acetyl-CoA + Orthophosphate <=> CoA + Acetyl phosphate (R00230, EC 2.3.1.8). Catalysed by phosphate acetyltransferase: pta (NQ534_18965); putative phosphotransacetylase: NQ534_13645.
Step 2: Acetyl phosphate <=> Acetate. ATP + Acetate <=> ADP + Acetyl phosphate (R00315, EC 2.7.2.1). Catalysed by acetate kinase: NQ534_18970.

Reaction sequence 2 (genes listed for only part of it):
Step 1: CO2 => CO. CO + H2O + 2 Oxidized ferredoxin <=> CO2 + 2 Reduced ferredoxin + 2 H+ (R07157, EC 1.2.7.4). Catalysed by anaerobic carbon-monoxide dehydrogenase catalytic subunit: cooS (NQ534_19140).
Step 2: From the substrate of step 1: CO2 => Formate. Reaction R00134 or R12754.
Step 3: Formate + Tetrahydrofolate => 10-Formyltetrahydrofolate. Tetrahydrofolate + Formate + ATP <=> ADP + Orthophosphate + 10-Formyltetrahydrofolate (R00943, EC 6.3.4.3). Catalysed by formate--tetrahydrofolate ligase: NQ534_03785, NQ534_19180.
Step 4: 10-Formyltetrahydrofolate => 5,10-Methenyltetrahydrofolate. 5,10-Methenyltetrahydrofolate + H2O <=> 10-Formyltetrahydrofolate + H+ (R01655, EC 3.5.4.9). Catalysed by methylenetetrahydrofolate dehydrogenase (NADP+) / methenyltetrahydrofolate cyclohydrolase: NQ534_19190; methenyltetrahydrofolate cyclohydrolase: NQ534_19185.
Step 5: 5,10-Methenyltetrahydrofolate => 5,10-Methylenetetrahydrofolate. 5,10-Methylenetetrahydrofolate + NADP+ <=> 5,10-Methenyltetrahydrofolate + NADPH (R01220, EC 1.5.1.5). Catalysed by methylenetetrahydrofolate dehydrogenase (NADP+) / methenyltetrahydrofolate cyclohydrolase: NQ534_19190.
Step 6: 5,10-Methylenetetrahydrofolate => 5-Methyltetrahydrofolate. 5-Methyltetrahydrofolate + NAD+ <=> 5,10-Methylenetetrahydrofolate + NADH + H+ (R07168, EC 1.5.1.54). Catalysed by methylenetetrahydrofolate reductase (NADH): NQ534_11980.
Step 7: CO + 5-Methyltetrahydrofolate => Tetrahydrofolate + Acetyl-CoA. 5-Methyltetrahydrofolate + Co(I) corrinoid protein + H+ <=> Methyl-Co(III) corrinoid protein + Tetrahydrofolate (R02289, EC 2.1.1.258). Catalysed by 5-methyltetrahydrofolate corrinoid/iron sulfur protein methyltransferase: NQ534_07715, acsE (NQ534_19165). Then: Acetyl-CoA + Co(I) corrinoid protein + H+ <=> CO + Methyl-Co(III) corrinoid protein + CoA (R08433, EC 2.3.1.169). Catalysed by acetyl-CoA synthase: acsB (NQ534_19150). Alternatively: Tetrahydrofolate + Acetyl-CoA <=> 5-Methyltetrahydrofolate + CoA + CO (R10243, EC 2.1.1.258, 2.3.1.169). Catalysed by acetyl-CoA decarbonylase/synthase, CODH/ACS complex subunit delta: acsD (NQ534_19155); acetyl-CoA decarbonylase/synthase, CODH/ACS complex subunit gamma: acsC (NQ534_19160); acetyl-CoA synthase: acsB; 5-methyltetrahydrofolate corrinoid/iron sulfur protein methyltransferase: NQ534_07715, acsE.

Further reactions:
Acetyl-CoA => Malonyl-CoA. ATP + Acetyl-CoA + HCO3- <=> ADP + Orthophosphate + Malonyl-CoA (R00742, EC 6.4.1.2). Catalysed by acetyl-CoA carboxylase, biotin carboxylase subunit: accC (NQ534_11320); acetyl-CoA carboxylase carboxyl transferase subunit alpha: NQ534_11330; acetyl-CoA carboxylase carboxyl transferase subunit beta: accD (NQ534_11325).
Fumarate <=> (S)-Malate. (S)-Malate <=> Fumarate + H2O (R01082, EC 4.2.1.2). Catalysed by fumarate hydratase subunit alpha: NQ534_19245; fumarate hydratase subunit beta: NQ534_19250.
Acetyl-CoA => Pyruvate. 2 Reduced ferredoxin + Acetyl-CoA + CO2 + 2 H+ <=> 2 Oxidized ferredoxin + Pyruvate + CoA (R01196, EC 1.2.7.1). Catalysed by pyruvate-ferredoxin/flavodoxin oxidoreductase: nifJ (NQ534_15310).
Acetyl-CoA => Pyruvate. Pyruvate + CoA + Oxidized flavodoxin <=> Acetyl-CoA + CO2 + Reduced flavodoxin (R10866, EC 1.2.8.1). Catalysed by pyruvate-ferredoxin/flavodoxin oxidoreductase: nifJ.
Pyruvate => Phosphoenolpyruvate. ATP + Pyruvate + Orthophosphate <=> AMP + Phosphoenolpyruvate + Diphosphate (R00206, EC 2.7.9.1). Catalysed by pyruvate, orthophosphate dikinase: ppdK (NQ534_05345).
2-Oxoglutarate => Isocitrate. Isocitrate + NADP+ <=> 2-Oxoglutarate + CO2 + NADPH + H+ (R00267, EC 1.1.1.42). Catalysed by isocitrate dehydrogenase: NQ534_19390.
Isocitrate => cis-Aconitate. Isocitrate <=> cis-Aconitate + H2O (R01900, EC 4.2.1.3). Catalysed by aconitate hydratase: NQ534_10365.
cis-Aconitate => Citrate. Citrate <=> cis-Aconitate + H2O (R01325, EC 4.2.1.3). Catalysed by aconitate hydratase: NQ534_10365.

Other genes on the map:
NQ534_11975: methylenetetrahydrofolate reductase C-terminal domain-containing protein [K25007]
rsxC (NQ534_11970): electron transport complex subunit RsxC [K25008; EC 7.-.-.-]

Name of this pathway: Carbon fixation pathways in prokaryotes - Marvinbryantia formatexigens
KEGG pathway mfor00720
Class: Metabolism > Energy metabolism

Carbon fixation is an important pathway for autotrophs living in various environments. Plants and cyanobacteria fix CO2 as organic compounds using solar energy mainly by the reductive pentose phosphate cycle (also called Calvin cycle, Calvin-Benson cycle, or Calvin-Benson-Bassham cycle). There are, at least, five additional carbon fixation pathways known to exist in autotrophic bacteria and archaea, which differ in reducing compounds, energy source, and oxygen sensitivity of enzymes. (i) The reductive citric acid cycle (Arnon-Buchanan cycle) is found in microaerophiles and anaerobes, such as green sulfur bacteria. In one complete turn of this cycle, four molecules of CO2 are fixed by the enzymes that are sensitive to oxygen, resulting in the production of one molecule of oxaloacetate, which is itself an intermediate of the cycle. (ii) The reductive acetyl-CoA pathway (Wood-Ljungdahl pathway) is found in strictly anaerobic bacteria and archaea (Proteobacteria, Planctomycetes, Spirochaetes, and Euryarchaeota), some of which are methane-forming. A bifunctional enzyme, carbon monoxide dehydrogenase/acetyl-CoA synthase, catalyzes the reactions from CO2 to CO and from CO2 to a methyl group, and then to generate acetyl-CoA. (iii) The 3-hydroxypropionate bicycle is found in some green non-sulphur bacteria of the family Chloroflexaceae. In one complete turn of this bicycle, three molecules of bicarbonate are converted into one molecule of pyruvate. In addition, this bicycle provides the secondary benefit of useful intermediates for biosynthesis: acetyl-CoA, glyoxylate, and succinyl-CoA. (iv) The hydroxypropionate-hydroxybutyrate cycle is found in aerobic Crenarchaeota, Acidianus, Metallosphaera, and Sulfolobales. Some of the intermediates and the carboxylation reactions are the same as in the 3-hydroxypropionate bicycle. One complete turn of this cycle generates two molecules of acetyl-CoA, one of which is reutilized in the the cycle and the other is removed for cell material biosynthesis. (v) The dicarboxylate-hydroxybutyrate cycle was named after its intermediates: succinate (a kind of dicarboxylate) and hydroxybutyrate. This cycle has been found only in Ignicoccus hospitals, a strictly anaerobic hyperthermophilic archaea. Recent genome study suggests that this cycle may exist in Desulfurococcales (to which Ignicoccus belongs) and Thermoproteales (a taxon close to the origin of archaea). The first half of the cycle, from acetyl-CoA to succinate-CoA, corresponds to the reductive citric acid cycle and the latter half of the cycle, from succinate-CoA to two molecules of acetyl-CoA, corresponds to the hydroxypropionate-hydroxybutyrate cycle.

Modules complete in this genome:
Phosphate acetyltransferase-acetate kinase pathway, acetyl-CoA => acetate (M00579)
